UMP biosynthesis via de novo pathway in Paenibacillus contaminans

Class: Pyrimidine metabolism. Proteins placed by automatic annotation (unreviewed entries).

Sub-pathway: (S)-dihydroorotate from bicarbonate
Step 1 of 3: carbamoyl-phosphate synthase (glutamine-hydrolyzing) (EC 6.3.5.5); glutaminase (EC 3.5.1.2). Genes: carA (DQG23_17990, A0A329ML33)
  hydrogencarbonate + L-glutamine + 2 ATP + H2O = carbamoyl phosphate + L-glutamate + 2 ADP + phosphate + 2 H(+) [RHEA:18633]
  L-glutamine + H2O = L-glutamate + NH4(+) [RHEA:15889]
Step 1 of 3: carbamoyl-phosphate synthase (glutamine-hydrolyzing) (EC 6.3.5.5); carbamoyl-phosphate synthase (ammonia) (EC 6.3.4.16). Genes: carB (DQG23_17995, A0A329MJ15)
  hydrogencarbonate + L-glutamine + 2 ATP + H2O = carbamoyl phosphate + L-glutamate + 2 ADP + phosphate + 2 H(+) [RHEA:18633]
  hydrogencarbonate + NH4(+) + 2 ATP = carbamoyl phosphate + 2 ADP + phosphate + 2 H(+) [RHEA:18029]
Step 2 of 3: aspartate carbamoyltransferase (EC 2.1.3.2). Genes: pyrB (DQG23_17980, A0A329MPI4)
  carbamoyl phosphate + L-aspartate = N-carbamoyl-L-aspartate + phosphate + H(+) [RHEA:20013]
Step 3 of 3: dihydroorotase (EC 3.5.2.3). Genes: pyrC (DQG23_17985, A0A329MJS0)
  (S)-dihydroorotate + H2O = N-carbamoyl-L-aspartate + H(+) [RHEA:24296]

Sub-pathway: orotate from (S)-dihydroorotate (quinone route)
Step 1 of 1: dihydroorotate dehydrogenase (quinone) (EC 1.3.5.2); dihydroorotate dehydrogenase (NAD(+)) (EC 1.3.1.14). Genes: pyrD (DQG23_39405, A0A329LSD7)
  (S)-dihydroorotate + a quinone = orotate + a quinol [RHEA:30187]
  (S)-dihydroorotate + NAD(+) = orotate + NADH + H(+) [RHEA:13513]

Sub-pathway: UMP from orotate
Step 1 of 2: orotate phosphoribosyltransferase (EC 2.4.2.10). Genes: pyrE (DQG23_18005, A0A329MJF0)
  orotidine 5'-phosphate + diphosphate = orotate + 5-phospho-alpha-D-ribose 1-diphosphate [RHEA:10380]
Step 2 of 2: orotidine-5'-phosphate decarboxylase (EC 4.1.1.23). Genes: pyrF (DQG23_18000, A0A329MQ17)
  orotidine 5'-phosphate + H(+) = UMP + CO2 [RHEA:11596]
